Lipoprotein biosynthesis (diacylglyceryl transfer) in Nakamurella flava

Class: Protein modification. Proteins placed by automatic annotation (unreviewed entries).

Member: phosphatidylglycerol--prolipoprotein diacylglyceryl transferase (EC 2.5.1.145). Genes: lgt (FDO65_02435, A0A4U6QJF0)
  L-cysteinyl-[prolipoprotein] + a 1,2-diacyl-sn-glycero-3-phospho-(1'-sn-glycerol) = an S-1,2-diacyl-sn-glyceryl-L-cysteinyl-[prolipoprotein] + sn-glycerol 1-phosphate + H(+) [RHEA:56712]
